AGORA2 Streptococcus sp I G2: Alanine and aspartate metabolism
Organism: Streptococcus sp I G2
6 reactions and 8 genes.

reaction | equation | compartment | EC | gene rule | PMID
Alanine dehydrogenase (EC 1.4.1.1) | L-alanine + H2O + NAD+ <=> H+ + NADH + Ammonium + Pyruvate | cytosol | 1.4.1.1 | 1156431.4.peg.901 | -
Alanine Racemase | L-alanine <=> D-alanine | cytosol | 5.1.1.1 | 1156431.4.peg.1053 | -
D-alanine--D-alanine ligase (EC 6.3.2.4) | 2 D-alanine + ATP => ADP + D-Alanyl-D-alanine + H+ + phosphate | cytosol | 6.3.2.4 | 1156431.4.peg.133 | -
asparagine synthetase | L-aspartate + ATP + Ammonium => AMP + L-asparagine + H+ + Diphosphate | cytosol | 6.3.1.1 | 1156431.4.peg.1517 | -
L-Asparagine Amidohydrolase / Cyanoamino Acid Metabolism / Nitrogen Metabolism Ec:3.5.1.1 Ec:3.5.1.38 | L-asparagine + H2O => L-aspartate + Ammonium | cytosol | 3.5.1.38 | 1156431.4.peg.1051 | -
Aspartate Transaminase | 2-Oxoglutarate + L-aspartate <=> L-glutamate + Oxaloacetate | cytosol | 2.6.1.1 | 1156431.4.peg.938 or 1156431.4.peg.584 or 1156431.4.peg.1048 | -

Genes: 1156431.4.peg.133, 1156431.4.peg.901, 1156431.4.peg.1053, 1156431.4.peg.1517, 1156431.4.peg.938, 1156431.4.peg.584, 1156431.4.peg.1048, 1156431.4.peg.1051